A KEGG organism pathway
Organism: Agarivorans sp. OAG1 (Prokaryotes > Bacteria > other Gammaproteobacteria > Agarivorans)
Genes are placed on KEGG's reference pathway by orthology. The organism may not use every step.

Reaction sequence 1
1) D-Galactose <=> alpha-D-Galactose (R10619, EC 5.1.3.3). Catalysed by aldose 1-epimerase: galM (OAG1_02750).
2) alpha-D-Galactose => alpha-D-Galactose 1-phosphate. ATP + alpha-D-Galactose <=> ADP + alpha-D-Galactose 1-phosphate (R01092, EC 2.7.1.6). Catalysed by galactokinase: galK (OAG1_15810).
3) alpha-D-Galactose 1-phosphate + UDP-glucose <=> UDP-alpha-D-galactose + D-Glucose 1-phosphate. UDP-glucose + alpha-D-Galactose 1-phosphate <=> D-Glucose 1-phosphate + UDP-alpha-D-galactose (R00955, EC 2.7.7.12). Catalysed by UDPglucose--hexose-1-phosphate uridylyltransferase: galT (OAG1_15800), OAG1_39360.
4) UDP-alpha-D-galactose <=> UDP-glucose. UDP-glucose <=> UDP-alpha-D-galactose (R00291, EC 5.1.3.2). Catalysed by UDP-glucose 4-epimerase: OAG1_15790, galE (OAG1_16410).

Further reactions
  D-Tagatose 6-phosphate <=> D-Tagatose 1,6-bisphosphate. D-Tagatose 6-phosphate + ATP <=> D-Tagatose 1,6-bisphosphate + ADP (R03236, EC 2.7.1.11). Catalysed by 6-phosphofructokinase 1: pfkA (OAG1_18230).
  D-Tagatose 6-phosphate <=> D-Tagatose 1,6-bisphosphate. CTP + D-Tagatose 6-phosphate <=> CDP + D-Tagatose 1,6-bisphosphate (R03237, EC 2.7.1.11). Catalysed by 6-phosphofructokinase 1: pfkA.
  D-Tagatose 6-phosphate <=> D-Tagatose 1,6-bisphosphate. UTP + D-Tagatose 6-phosphate <=> UDP + D-Tagatose 1,6-bisphosphate (R03238, EC 2.7.1.11). Catalysed by 6-phosphofructokinase 1: pfkA.
  D-Tagatose 6-phosphate <=> D-Tagatose 1,6-bisphosphate. ITP + D-Tagatose 6-phosphate <=> IDP + D-Tagatose 1,6-bisphosphate (R03239, EC 2.7.1.11). Catalysed by 6-phosphofructokinase 1: pfkA.
  Lactose => alpha-D-Glucose + D-Galactose. Lactose + H2O <=> alpha-D-Glucose + D-Galactose (R01678, EC 3.2.1.23). Catalysed by beta-galactosidase: lacZ (OAG1_14620), OAG1_34130.
  alpha-D-Glucose <=> alpha-D-Glucose 6-phosphate. ATP + alpha-D-Glucose <=> ADP + alpha-D-Glucose 6-phosphate (R01786, EC 2.7.1.2). Catalysed by glucokinase: glk (OAG1_19140).
  Galactan => D-Galactose. Galactan + H2O <=> D-Galactose + Galactan (R01105, EC 3.2.1.23). Catalysed by beta-galactosidase: lacZ, OAG1_34130.
  alpha-D-Galactosyl-(1->3)-1D-myo-inositol <=> D-Galactose + myo-Inositol. alpha-D-Galactosyl-(1->3)-1D-myo-inositol + H2O <=> myo-Inositol + D-Galactose (R01194, EC 3.2.1.22). Catalysed by alpha-galactosidase: OAG1_14630, OAG1_18700, rafA (OAG1_33830).
  Raffinose => Sucrose. Raffinose + H2O <=> D-Galactose + Sucrose (R01103, EC 3.2.1.22). Catalysed by alpha-galactosidase: OAG1_14630, OAG1_18700, rafA.
  Sucrose => D-Glucose + D-Fructose. Sucrose + H2O <=> D-Fructose + D-Glucose (R00801, EC 3.2.1.10, 3.2.1.20). Catalysed by oligo-1,6-glucosidase: treC (OAG1_38580); alpha-glucosidase: OAG1_21770, OAG1_33470.
  Melibiose => D-Galactose + D-Glucose. Melibiose + H2O <=> D-Galactose + D-Glucose (R01101, EC 3.2.1.22). Catalysed by alpha-galactosidase: OAG1_14630, OAG1_18700, rafA.
  Stachyose => D-Galactose + Raffinose. Stachyose + H2O <=> Raffinose + D-Galactose (R03634, EC 3.2.1.22). Catalysed by alpha-galactosidase: OAG1_14630, OAG1_18700, rafA.
  D-Gal alpha 1->6D-Gal alpha 1->6D-Glucose => Melibiose + D-Galactose. D-Gal alpha 1->6D-Gal alpha 1->6D-Glucose + H2O <=> D-Galactose + Melibiose (R05549, EC 3.2.1.22). Catalysed by alpha-galactosidase: OAG1_14630, OAG1_18700, rafA.
  D-Glucose 1-phosphate <=> UDP-glucose. UTP + D-Glucose 1-phosphate <=> Diphosphate + UDP-glucose (R00289, EC 2.7.7.9). Catalysed by UTP--glucose-1-phosphate uridylyltransferase: OAG1_14440, OAG1_26410.
  D-Glucose 1-phosphate <=> alpha-D-Glucose 6-phosphate (R00959, EC 5.4.2.2). Catalysed by phosphoglucomutase: pgm (OAG1_21600).
  3-beta-D-Galactosyl-sn-glycerol <=> Glycerol + D-Galactose. 3-beta-D-Galactosyl-sn-glycerol + H2O <=> D-Galactose + Glycerol (R01104, EC 3.2.1.22). Catalysed by alpha-galactosidase: OAG1_14630, OAG1_18700, rafA.
  Epimelibiose <=> D-Mannose + D-Galactose. Epimelibiose + H2O <=> D-Mannose + D-Galactose (R01329, EC 3.2.1.22). Catalysed by alpha-galactosidase: OAG1_14630, OAG1_18700, rafA.
  Melibiitol <=> D-Sorbitol + D-Galactose. Melibiitol + H2O <=> D-Sorbitol + D-Galactose (R02926, EC 3.2.1.22). Catalysed by alpha-galactosidase: OAG1_14630, OAG1_18700, rafA.

The pathway described above: Galactose metabolism - Agarivorans sp. OAG1
KEGG pathway agar00052
Class: Metabolism > Carbohydrate metabolism

Modules complete in this genome
  Galactose degradation, Leloir pathway, galactose => alpha-D-glucose-1P (M00632)
  UDP-Gal biosynthesis, Gal => UDP-Gal (M00554)
